Menaquinone biosynthesis in Lacipirellula parvula PX69

Genome GCF_009177095.1 (Planctomycetota); 6 of 12 orthologous groups present.

- MenH, 2-succinyl-6-hydroxy-2,4-cyclohexadiene-1-carboxylate synthase (COG0596; EC 4.2.99.20): PLANPX_RS04050 (WP_152097489.1, 327 aa), PLANPX_RS04145 (WP_232536298.1, 306 aa), PLANPX_RS17520 (WP_152099981.1, 267 aa), PLANPX_RS18090 (WP_152100088.1, 272 aa), PLANPX_RS18855 (WP_152100229.1, 320 aa), PLANPX_RS24480 (WP_152101258.1, 278 aa)
  5-enolpyruvoyl-6-hydroxy-2-succinyl-cyclohex-3-ene-1-carboxylate = (1R,6R)-6-hydroxy-2-succinyl-cyclohexa-2,4-diene-1-carboxylate + pyruvate
- MenE/FadK, O-succinylbenzoic acid-CoA ligase (COG0318; EC 6.2.1.26): PLANPX_RS04230 (WP_152097521.1, 450 aa), PLANPX_RS04365 (WP_152097548.1, 589 aa), PLANPX_RS09575 (WP_152098517.1, 1232 aa), PLANPX_RS18170 (WP_232536169.1, 1166 aa), PLANPX_RS24380 (WP_172992309.1, 721 aa), PLANPX_RS24790 (WP_152101316.1, 516 aa)
  2-succinylbenzoate + ATP + CoA = 2-succinylbenzoyl-CoA + AMP + diphosphate
- FadM, 1,4-dihydroxy-2-naphthoyl-CoA hydrolase (COG0824; EC 3.1.2.28): PLANPX_RS09895 (WP_152098572.1, 127 aa), PLANPX_RS14815 (WP_152099483.1, 139 aa)
  1,4-dihydroxy-2-naphthoyl-CoA + H2O = 1,4-dihydroxy-2-naphthoate + CoA + H(+)
- MqnA, Chorismate dehydratase (COG1427; EC 4.2.1.151): PLANPX_RS13520 (WP_152099242.1, 277 aa)
  chorismate = 3-[(1-carboxyvinyl)-oxy]benzoate + H2O
- MtnN, Futalosine hydrolase (COG0775; EC 3.2.2.26): PLANPX_RS08730 (WP_152098362.1, 257 aa), PLANPX_RS09660 (WP_152098533.1, 373 aa)
  futalosine + H2O = dehypoxanthine futalosine + hypoxanthine
- MqnD, 1,4-dihydroxy-6-naphtoate synthase (COG2107; EC 4.1.-.-): PLANPX_RS06450 (WP_232536313.1, 287 aa)
Not found in this genome: MenF (COG1169), MenD (COG1165), MenC (COG1441), MenB (COG0447), MenA (COG1575), Add (COG1816)
